Glycerophospholipid metabolism in Clostridium taeniosporum

Class: Membrane lipid metabolism. Proteins placed by automatic annotation (unreviewed entries).

Member: glycerol-3-phosphate dehydrogenase [NAD(P)(+)] (EC 1.1.1.94); glycerol-3-phosphate dehydrogenase (NAD(+)) (EC 1.1.1.8). Genes: gpsA (BGI42_05500, A0A1D7XIR6)
  sn-glycerol 3-phosphate + NAD(+) = dihydroxyacetone phosphate + NADH + H(+) [RHEA:11092]
  sn-glycerol 3-phosphate + NADP(+) = dihydroxyacetone phosphate + NADPH + H(+) [RHEA:11096]
